A KEGG organism pathway
Organism: Proteiniphilum propionicum (Prokaryotes > Bacteria > Bacteroidota > Proteiniphilum)
Genes are placed on KEGG's reference pathway by orthology. The organism may not use every step.
Only part of this genome's gene assignments is listed here.

Reactions:
Chloroacetic acid => Glycolate. Chloroacetic acid + H2O <=> Glycolate + Hydrochloric acid (R05287, EC 3.8.1.2). Catalysed by 2-haloacid dehalogenase: KDN43_01005.

This pathway is Chloroalkane and chloroalkene degradation - Proteiniphilum propionicum.
KEGG pathway proj00625
Class: Metabolism > Xenobiotics biodegradation and metabolism
